Guanine degradation in Trachymyrmex septentrionalis

Class: Purine metabolism. Proteins placed by automatic annotation (unreviewed entries).

Sub-pathway: xanthine from guanine
Step 1 of 1: guanine deaminase (EC 3.5.4.3). Genes: ALC56_07400 (A0A195FCJ6)
  guanine + H2O + H(+) = xanthine + NH4(+) [RHEA:14665]
